TCA cycle in Citricoccus muralis P2

Genome GCF_029637705.1 (Actinomycetota); 11 of 16 orthologous groups present.

- GltA, Citrate synthase (COG0372; EC 2.3.3.16): P8192_RS09200 (WP_278156451.1, 383 aa), P8192_RS09830 (WP_278156640.1, 427 aa)
- AcnA, Aconitase A (COG1048; EC 4.2.1.3): P8192_RS08485 (WP_278156178.1, 899 aa)
- IcdM, Isocitrate dehydrogenase (COG2838; EC 1.1.1.42): P8192_RS04165 (WP_278158717.1, 738 aa)
- LeuB, Isocitrate dehydrogenase (COG0473; EC 1.1.1.42): P8192_RS01075 (WP_278159681.1, 360 aa), P8192_RS01080 (WP_278157846.1, 362 aa), P8192_RS06405 (WP_270105554.1, 357 aa)
- SucA, 2-oxoglutarate dehydrogenase complex, dehydrogenase (E1) component (COG0567; EC 1.2.4.2): P8192_RS06025 (WP_278159333.1, 1252 aa)
- SucD, Succinyl-CoA synthetase, alpha subunit (COG0074; EC 6.2.1.5): P8192_RS04050 (WP_270106017.1, 306 aa)
- SucC, Succinyl-CoA synthetase, beta subunit (COG0045; EC 6.2.1.5): P8192_RS04045 (WP_278158689.1, 387 aa)
- SdhA, Succinate dehydrogenase, flavoprotein subunit (COG1053; EC 1.3.5.1): P8192_RS04345 (WP_278158762.1, 595 aa), P8192_RS08925 (WP_278156349.1, 581 aa), P8192_RS10715 (WP_278156919.1, 588 aa), P8192_RS10730 (WP_278156926.1, 547 aa), P8192_RS14115 (WP_278157632.1, 600 aa)
- SdhB/FrdB, Succinate dehydrogenase, Fe-S protein subunit (COG0479; EC 1.3.5.1): P8192_RS04340 (WP_278158760.1, 263 aa)
- FumC, Fumarase hydratase, class II (COG0114; EC 4.2.1.2): P8192_RS04525 (WP_270105932.1, 472 aa)
- AllD, Malate dehydrogenase (COG2055; EC 1.1.1.37): P8192_RS12550 (WP_278157357.1, 354 aa)
Not found in this genome: AcnB (COG1049), Icd (COG0538), TtdA (COG1951), FumA (COG1838), Mdh (COG0039)
